Organism: Rhizoctonia solani AG-1 IB. Proteins placed by automatic annotation (unreviewed entries).

Sub-pathway: D-glyceraldehyde 3-phosphate and acetaldehyde from 2-deoxy-alpha-D-ribose 1-phosphate
Step 2 of 2: deoxyribose-phosphate aldolase (EC 4.1.2.4). Genes: RSOLAG1IB_02345 (A0A0B7FN76), deoC (RSOLAG1IB_05338, A0A0B7G014)
  2-deoxy-D-ribose 5-phosphate = D-glyceraldehyde 3-phosphate + acetaldehyde [RHEA:12821]

Pathway: 2-deoxy-D-ribose 1-phosphate degradation (carbohydrate degradation) in Rhizoctonia solani AG-1 IB.
